L-alanine degradation via dehydrogenase pathway in Megamonas hypermegale

Class: Amino-acid degradation. Proteins placed by automatic annotation (unreviewed entries).

Sub-pathway: NH(3) and pyruvate from L-alanine
Step 1 of 1: alanine dehydrogenase (EC 1.4.1.1). Genes: ald (SAMEA4364220_01833, A0A239U0K3)
  L-alanine + NAD(+) + H2O = pyruvate + NH4(+) + NADH + H(+) [RHEA:18405]
